7,8-dihydroneopterin triphosphate biosynthesis in Marilutibacter penaei

Class: Cofactor biosynthesis. Proteins placed by automatic annotation (unreviewed entries).

Sub-pathway: 7,8-dihydroneopterin triphosphate from GTP
Step 1 of 1: GTP cyclohydrolase I (EC 3.5.4.16). Genes: folE2 (H4F99_10705, A0A7W3U5H0), folE (H4F99_14225, A0A7W3U666)
  GTP + H2O = 7,8-dihydroneopterin 3'-triphosphate + formate + H(+) [RHEA:17473]
